L-threonine biosynthesis in Companilactobacillus nuruki

Class: Amino-acid biosynthesis. Proteins placed by automatic annotation (unreviewed entries).

Sub-pathway: L-threonine from L-aspartate
Step 1 of 5: aspartate kinase (EC 2.7.2.4). Genes: CBP76_06565 (A0A2N7AUB9)
  L-aspartate + ATP = 4-phospho-L-aspartate + ADP [RHEA:23776]
Step 2 of 5: aspartate-semialdehyde dehydrogenase (EC 1.2.1.11). Genes: asd (CBP76_06530, A0A2N7AUC5)
  L-aspartate 4-semialdehyde + phosphate + NADP(+) = 4-phospho-L-aspartate + NADPH + H(+) [RHEA:24284]
